# Cytoskeleton organisation > microtubular network > microtubule Tubulin heterodimer formation > Augmin gamma-Tubulin Ring Complex recruiting complex > component AUG8

Organism: Secale cereale
Source: MapMan bin assignment (PLAZA 5.0)

Genes assigned to this bin (1):
- GWHGASIY026297

Identifier: 20.1.2.2.8
Parent bin: Cytoskeleton organisation > microtubular network > microtubule Tubulin heterodimer formation > Augmin gamma-Tubulin Ring Complex recruiting complex
